Organism: Rhodobacter viridis. Proteins placed by automatic annotation (unreviewed entries).

Sub-pathway: (S)-tetrahydrodipicolinate from L-aspartate
Step 1 of 4: aspartate kinase (EC 2.7.2.4). Genes: C8J30_103192 (A0A318U0B9)
  L-aspartate + ATP = 4-phospho-L-aspartate + ADP [RHEA:23776]
Step 2 of 4: aspartate-semialdehyde dehydrogenase (EC 1.2.1.11). Genes: asd (C8J30_10788, A0A318TY77)
  L-aspartate 4-semialdehyde + phosphate + NADP(+) = 4-phospho-L-aspartate + NADPH + H(+) [RHEA:24284]
Step 3 of 4: 4-hydroxy-tetrahydrodipicolinate synthase (EC 4.3.3.7). Genes: dapA (C8J30_103150, A0A318U0M1)
  L-aspartate 4-semialdehyde + pyruvate = (2S,4S)-4-hydroxy-2,3,4,5-tetrahydrodipicolinate + H2O + H(+) [RHEA:34171]
Step 4 of 4: 4-hydroxy-tetrahydrodipicolinate reductase (EC 1.17.1.8). Genes: dapB (C8J30_10216, A0A318U5P9)
  (S)-2,3,4,5-tetrahydrodipicolinate + NAD(+) + H2O = (2S,4S)-4-hydroxy-2,3,4,5-tetrahydrodipicolinate + NADH + H(+) [RHEA:35323]
  (S)-2,3,4,5-tetrahydrodipicolinate + NADP(+) + H2O = (2S,4S)-4-hydroxy-2,3,4,5-tetrahydrodipicolinate + NADPH + H(+) [RHEA:35331]

Sub-pathway: LL-2,6-diaminopimelate from (S)-tetrahydrodipicolinate (succinylase route)
Step 1 of 3: 2,3,4,5-tetrahydropyridine-2,6-dicarboxylate N-succinyltransferase (EC 2.3.1.117). Genes: dapD (C8J30_10248, A0A318U3S1)
  (S)-2,3,4,5-tetrahydrodipicolinate + succinyl-CoA + H2O = (S)-2-succinylamino-6-oxoheptanedioate + CoA [RHEA:17325]
Step 3 of 3: succinyl-diaminopimelate desuccinylase (EC 3.5.1.18). Genes: dapE (C8J30_11637, A0A318TS83)
  N-succinyl-(2S,6S)-2,6-diaminopimelate + H2O = (2S,6S)-2,6-diaminopimelate + succinate [RHEA:22608]

Sub-pathway: DL-2,6-diaminopimelate from LL-2,6-diaminopimelate
Step 1 of 1: diaminopimelate epimerase (EC 5.1.1.7). Genes: dapF (C8J30_102340, A0A318U1R1)
  (2S,6S)-2,6-diaminopimelate = meso-2,6-diaminopimelate [RHEA:15393]

Sub-pathway: L-lysine from DL-2,6-diaminopimelate
Step 1 of 1: diaminopimelate decarboxylase (EC 4.1.1.20). Genes: lysA (C8J30_10960, A0A318TXD5)
  meso-2,6-diaminopimelate + H(+) = L-lysine + CO2 [RHEA:15101]

Pathway: L-lysine biosynthesis via DAP pathway (amino-acid biosynthesis) in Rhodobacter viridis.
